L-lysine biosynthesis via DAP pathway in Flavobacterium luteum

Class: Amino-acid biosynthesis. Proteins placed by automatic annotation (unreviewed entries).

Sub-pathway: (S)-tetrahydrodipicolinate from L-aspartate
Step 1 of 4: aspartate kinase (EC 2.7.2.4). Genes: F6464_08120 (A0A7J5AF35)
  L-aspartate + ATP = 4-phospho-L-aspartate + ADP [RHEA:23776]
Step 1 of 4: aspartate kinase (EC 2.7.2.4); homoserine dehydrogenase (EC 1.1.1.3). Genes: thrA (F6464_13270, A0A7J5A9X4), thrA (F6464_00120, A0A7J5AIX3)
  L-aspartate + ATP = 4-phospho-L-aspartate + ADP [RHEA:23776]
  L-homoserine + NADP(+) = L-aspartate 4-semialdehyde + NADPH + H(+) [RHEA:15761]
  L-homoserine + NAD(+) = L-aspartate 4-semialdehyde + NADH + H(+) [RHEA:15757]
Step 2 of 4: aspartate-semialdehyde dehydrogenase (EC 1.2.1.11). Genes: asd (F6464_07995, A0A7J5AEW3)
  L-aspartate 4-semialdehyde + phosphate + NADP(+) = 4-phospho-L-aspartate + NADPH + H(+) [RHEA:24284]
Step 3 of 4: 4-hydroxy-tetrahydrodipicolinate synthase (EC 4.3.3.7). Genes: dapA (F6464_11140, A0A7J5ABL6)
  L-aspartate 4-semialdehyde + pyruvate = (2S,4S)-4-hydroxy-2,3,4,5-tetrahydrodipicolinate + H2O + H(+) [RHEA:34171]
Step 4 of 4: 4-hydroxy-tetrahydrodipicolinate reductase (EC 1.17.1.8). Genes: dapB (F6464_11590, A0A7J5ABZ8)
  (S)-2,3,4,5-tetrahydrodipicolinate + NAD(+) + H2O = (2S,4S)-4-hydroxy-2,3,4,5-tetrahydrodipicolinate + NADH + H(+) [RHEA:35323]
  (S)-2,3,4,5-tetrahydrodipicolinate + NADP(+) + H2O = (2S,4S)-4-hydroxy-2,3,4,5-tetrahydrodipicolinate + NADPH + H(+) [RHEA:35331]

Sub-pathway: DL-2,6-diaminopimelate from LL-2,6-diaminopimelate
Step 1 of 1: diaminopimelate epimerase (EC 5.1.1.7). Genes: dapF (F6464_03910, A0A7J5AFZ6)
  (2S,6S)-2,6-diaminopimelate = meso-2,6-diaminopimelate [RHEA:15393]

Sub-pathway: L-lysine from DL-2,6-diaminopimelate
Step 1 of 1: diaminopimelate decarboxylase (EC 4.1.1.20). Genes: lysA (F6464_10540, A0A7J5ADA4)
  meso-2,6-diaminopimelate + H(+) = L-lysine + CO2 [RHEA:15101]
